Propanoate degradation in Tsukamurella conjunctivitidis

Class: Organic acid metabolism. Proteins placed by automatic annotation (unreviewed entries).

Member: aconitate hydratase (EC 4.2.1.3); 2-methylisocitrate dehydratase (EC 4.2.1.99). Genes: acnA (FK530_13935, A0A5C5RYL7)
  citrate = D-threo-isocitrate [RHEA:10336]
  (2S,3R)-3-hydroxybutane-1,2,3-tricarboxylate = 2-methyl-cis-aconitate + H2O [RHEA:17941]
Member: methylisocitrate lyase (EC 4.1.3.30). Genes: prpB (FK530_03485, A0A5C5S7T1)
  (2S,3R)-3-hydroxybutane-1,2,3-tricarboxylate = pyruvate + succinate [RHEA:16809]
Member: 2-methylisocitrate dehydratase (EC 4.2.1.99). Genes: leuC (FK530_20625, A0A5C5RYH8)
  (2S,3R)-3-hydroxybutane-1,2,3-tricarboxylate = 2-methyl-cis-aconitate + H2O [RHEA:17941]
